# Selenocompound metabolism - Haloferax larsenii
KEGG pathway hls00450
Organism: Haloferax larsenii (Prokaryotes > Archaea > Methanobacteriota > Haloferax)
The steps and any description are KEGG's general ones. This genome's genes are matched to them by orthology.
Class: Metabolism > Metabolism of other amino acids

Reactions
- L-Selenocysteine => L-Alanine + Hydrogen selenide. L-Selenocysteine + Reduced acceptor <=> Hydrogen selenide + L-Alanine + Acceptor (R03599, EC 4.4.1.16). Catalysed by cysteine desulfurase / selenocysteine lyase: KU306_05175.
- Se-Methyl-L-selenocysteine => Methaneselenol. Se-Methyl-L-selenocysteine + H2O <=> Pyruvate + Ammonia + Methaneselenol (R09366, EC 4.4.1.1). Catalysed by cystathionine gamma-lyase: KU306_04260.
- Selenohomocysteine => L-Selenomethionine. Selenohomocysteine + 5-Methyltetrahydropteroyltri-L-glutamate <=> L-Selenomethionine + Tetrahydropteroyltri-L-glutamate (R09365, EC 2.1.1.14). Catalysed by 5-methyltetrahydropteroyltriglutamate--homocysteine methyltransferase: KU306_14840, KU306_14845.
- L-Selenomethionine => Methaneselenol. L-Selenomethionine + H2O <=> Methaneselenol + Ammonia + 2-Oxobutanoate (R04770, EC 4.4.1.1). Catalysed by cystathionine gamma-lyase: KU306_04260.
- L-Selenomethionine => Selenomethionyl-tRNA(Met). ATP + L-Selenomethionine + tRNA(Met) <=> AMP + Diphosphate + Selenomethionyl-tRNA(Met) (R04773, EC 6.1.1.10). Catalysed by methionyl-tRNA synthetase: metG (KU306_08600).
- Selenite => Hydrogen selenide. Hydrogen selenide + 3 NADP+ + 3 H2O <=> Selenite + 3 NADPH + 5 H+ (R03596, EC 1.8.1.9). Catalysed by thioredoxin reductase (NADPH): KU306_09760, KU306_10300.
- Methylselenic acid => Methaneselenol. 2 NADPH + 2 H+ + Methylselenic acid <=> 2 NADP+ + 2 H2O + Methaneselenol (R09372, EC 1.8.1.9). Catalysed by thioredoxin reductase (NADPH): KU306_09760, KU306_10300.
